Secondary metabolism > terpenoids > terpene biosynthesis
Phyllostachys edulis, MapMan bin assignment (PLAZA 5.0)

Identifier: 9.1.4
Parent bin: Secondary metabolism > terpenoids
Child terms with annotated genes: Secondary metabolism > terpenoids > terpene biosynthesis > isopentenyl phosphate kinase (1); Secondary metabolism > terpenoids > terpene biosynthesis > mono-/sesquiterpene-/diterpene synthase (58); Secondary metabolism > terpenoids > terpene biosynthesis > triterpenoid synthase (18)

Secondary metabolism > terpenoids > terpene biosynthesis > isopentenyl phosphate kinase (1):
PH02Gene00758

Secondary metabolism > terpenoids > terpene biosynthesis > mono-/sesquiterpene-/diterpene synthase (58):
PH02Gene50641 PH02Gene31256 PH02Gene40256 PH02Gene42207 PH02Gene44983 PH02Gene10447 PH02Gene09155 PH02Gene15749 PH02Gene44577 PH02Gene50652 PH02Gene09083 PH02Gene43442 PH02Gene40255 PH02Gene05612 PH02Gene41600 PH02Gene37991 PH02Gene09086 PH02Gene15747 PH02Gene45986 PH02Gene09149 PH02Gene28703 PH02Gene10446 PH02Gene39252 PH02Gene38966 PH02Gene10105
PH02Gene18757 PH02Gene43517 PH02Gene45068 PH02Gene50114 PH02Gene40251 PH02Gene09151 PH02Gene31515 PH02Gene41599 PH02Gene51084 PH02Gene50914 PH02Gene38960 PH02Gene40629 PH02Gene31673 PH02Gene28704 PH02Gene49852 PH02Gene48178 PH02Gene36778 PH02Gene09701 PH02Gene09088 PH02Gene31516 PH02Gene49330 PH02Gene40249 PH02Gene17926 PH02Gene10445 PH02Gene26515
PH02Gene46505 PH02Gene40628 PH02Gene05613 PH02Gene38965 PH02Gene49242 PH02Gene48658 PH02Gene18758 PH02Gene37084

Secondary metabolism > terpenoids > terpene biosynthesis > triterpenoid synthase (18):
PH02Gene14338, PH02Gene14342, PH02Gene24471, PH02Gene29384, PH02Gene29385, PH02Gene29760, PH02Gene33197, PH02Gene33934, PH02Gene35096, PH02Gene35097, PH02Gene38812, PH02Gene38814, PH02Gene38876, PH02Gene46262, PH02Gene47834, PH02Gene48328, PH02Gene48399, PH02Gene49482
